# RNA degradation - Kwoniella bestiolae
KEGG pathway kbi03018
Organism: Kwoniella bestiolae (Eukaryotes > Fungi > Basidiomycetes > Tremellomycetes)
Projected from a reference pathway through KEGG orthologs, so not all of it need apply to this organism.
Class: Genetic Information Processing > Folding, sorting and degradation

Interactions and regulation (reference wiring, genes placed by orthology)
  Key: -> activation, -| inhibition, => induced expression, =| repressed expression, --- binding, -+- dissociation, ..> indirect effect, -/- lost interaction, ... state change.
  I302_108345 -> I302_106262

Genes
  I302_100358 (30208130): (RefSeq) 6-phosphofructokinase [K00850; EC 2.7.1.11]
  I302_102480 (30205569): (RefSeq) phosphopyruvate hydratase [K01689; EC 4.2.1.11]
  I302_103690 (30206794): (RefSeq) uncharacterized protein [K03514; EC 2.7.7.19]
  I302_102585 (30205671): exosome complex component RRP45 [K03678]
  I302_105679 (30209197): exosome complex component RRP4 [K03679]
  I302_106103 (30209628): molecular chaperone DnaK [K04043]
  I302_105006 (30213321): (RefSeq) heat shock protein 60 [K04077; EC 5.6.1.7]
  I302_106475 (30210667): exosome complex component CSL4 [K07573]
  I302_104971 (30213357): (RefSeq) uncharacterized protein [K10643; EC 2.3.2.27]
  I302_100790 (30208562): exosome complex component RRP41 [K11600]
  I302_100828 (30208600): (RefSeq) uncharacterized protein [K12571; EC 3.1.13.4]
  I302_101035 (30208810): CCR4-NOT transcription complex subunit 3 [K12580]
  I302_106262 (30209785): CCR4-NOT transcription complex subunit 7/8 [K12581]
  I302_107036 (30210098): (RefSeq) uncharacterized protein [K12584; EC 3.6.1.59]
  I302_100523 (30208296): exosome complex exonuclease DIS3/RRP44 [K12585; EC 3.1.13.-]
  I302_103125 (30206224): exosome complex component RRP43 [K12586]
  I302_100168 (30207942): exosome complex component MTR3 [K12587]
  I302_101506 (30204589): exosome complex component RRP42 [K12589]
  I302_100822 (30208594): exosome complex component RRP46 [K12590]
  I302_104200 (30207308): exosome complex exonuclease RRP6 [K12591; EC 3.1.13.-]
  I302_105821 (30209342): exosome complex protein LRP1 [K12592]
  I302_105899 (30209423): protein AIR1/2 [K12597]
  I302_100760 (30208532): (RefSeq) uncharacterized protein [K12598; EC 5.6.2.6]
  I302_108010 (30212024): (RefSeq) uncharacterized protein [K12599; EC 5.6.2.6]
  I302_106572 (30210565): superkiller protein 3 [K12600]
  I302_103632 (30206735): WD repeat-containing protein 61 [K12602]
  I302_108438 (30211587): (RefSeq) uncharacterized protein [K12603; EC 3.1.13.4]
  I302_102285 (30205376): CCR4-NOT transcription complex subunit 1 [K12604]
  I302_104350 (30207457): CCR4-NOT transcription complex subunit 2 [K12605]
  I302_101383 (30204465): CCR4-NOT transcription complex subunit 9 [K12606]
  I302_107807 (30210852): CCR4-NOT complex subunit CAF16 [K12608]
  I302_102909 (30206004): CCR4-NOT transcriptional complex subunit CAF120 [K12609]
  I302_103841 (30206943): (RefSeq) uncharacterized protein [K12613; EC 3.6.1.62]
  I302_102169 (30205255): (RefSeq) ATP-dependent RNA helicase VAD1 [K12614; EC 5.6.2.7]
  I302_102851 (30205945): DNA topoisomerase 2-associated protein PAT1 [K12617]
  I302_107655 (30211005): 5'-3' exoribonuclease 1 [K12618; EC 3.1.13.-]
  I302_101362 (30204444): 5'-3' exoribonuclease 2 [K12619; EC 3.1.13.-]
  I302_109135 (30212680): U6 snRNA-associated Sm-like protein LSm1 [K12620]
  I302_101941 (30205024): U6 snRNA-associated Sm-like protein LSm2 [K12621]
  I302_102938 (30206033): U6 snRNA-associated Sm-like protein LSm3 [K12622]
  I302_102320 (30205411): U6 snRNA-associated Sm-like protein LSm4 [K12623]
  I302_105687 (30209206): U6 snRNA-associated Sm-like protein LSm5 [K12624]
  I302_106884 (30210249): U6 snRNA-associated Sm-like protein LSm6 [K12625]
  I302_103659 (30206763): U6 snRNA-associated Sm-like protein LSm7 [K12626]
  I302_101951 (30205034): U6 snRNA-associated Sm-like protein LSm8 [K12627]
  I302_108345 (30211681): polyadenylate-binding protein [K13126]
